Organism: Mus musculus (translated from human by orthology)

Regulation collected from pathway and interaction resources:
- Ar (Androgen receptor) regulates transcription of [this gene product] [HTRIdb; PMID 20610535]
- Gata3 (Trans-acting T-cell-specific transcription factor GATA-3) induces transcription of [this gene product] [HTRI, HTRIdb, DoRothEA confidence D; PMID 19559773]

Target: Lrrc61
Identifier: A0A0N4SVK4